# Lipid metabolism > glycerolipid biosynthesis > phosphatidate > plastidial phosphatidate biosynthesis > dihydroxyacetone phosphate reductase (SFD1)

Organism: Allium sativum
Source: MapMan bin assignment (PLAZA 5.0)

Genes assigned to this bin (2):
- Asa1G03233
- Asa8G00761

Identifier: 5.2.1.1.1
Parent bin: Lipid metabolism > glycerolipid biosynthesis > phosphatidate > plastidial phosphatidate biosynthesis
